Mycolic acid biosynthesis in Kitasatospora kifunensis

Class: Lipid metabolism. Proteins placed by automatic annotation (unreviewed entries).

Member: enoyl-[acyl-carrier-protein] reductase (NADH) (EC 1.3.1.9). Genes: FHR34_005003 (A0A7W7VXW0)
  a 2,3-saturated acyl-[ACP] + NAD(+) = a (2E)-enoyl-[ACP] + NADH + H(+) [RHEA:10240]
